Organism: Pyricularia grisea. Proteins placed by automatic annotation (unreviewed entries).

Member: tRNA (guanine(46)-N(7))-methyltransferase (EC 2.1.1.33). Genes: TRM8 (PgNI_08226, A0A6P8AWH0)
  guanosine(46) in tRNA + S-adenosyl-L-methionine = N(7)-methylguanosine(46) in tRNA + S-adenosyl-L-homocysteine [RHEA:42708]
Other members. Genes: PgNI_03062 (A0A6P8BBX8)

Pathway: N(7)-methylguanine-tRNA biosynthesis (trna modification) in Pyricularia grisea.
